One subsystem of EMBL GEMs Jeotgalicoccus marinus DSM 19772, a genome-scale metabolic model of Jeotgalicoccus marinus DSM 19772: 5 reactions.
The model file names no subsystems; reactions are grouped by the subsystem or pathway that their identifiers have in BiGG, VMH, KEGG or MetaCyc, so a group may be only a fragment of its pathway.

1. FAO10
   ATP + 9 CoA + 7 FAD + 8 H2O + 8 NAD+ + Octadecenoate (n-C18:1) -> 9 Acetyl-CoA + AMP + 7 FADH2 + 8 H+ + 8 NADH + Diphosphate  (cytosol)

2. FAO11
   ATP + 8 CoA + 6 FAD + 7 H2O + Hexadecenoate (n-C16:1) + 7 NAD+ -> 8 Acetyl-CoA + AMP + 6 FADH2 + 7 H+ + 7 NADH + Diphosphate  (cytosol)

3. Fatty acid oxidation (n-C16:0)
   ATP + 8 CoA + 7 FAD + 7 H2O + Hexadecanoate (n-C16:0) + 7 NAD+ -> 8 Acetyl-CoA + AMP + 7 FADH2 + 7 H+ + 7 NADH + Diphosphate  (cytosol)

4. Fatty acid oxidation (octadecanoate)
   ATP + 9 CoA + 8 FAD + 8 H2O + 8 NAD+ + Octadecanoate (n-C18:0) -> 9 Acetyl-CoA + AMP + 8 FADH2 + 8 H+ + 8 NADH + Diphosphate  (cytosol)

5. PLCD
   H2O + Phosphatidyl 1D myo inositol -> 1,2-Diacyl-sn-glycerol (dihexadecanoyl, n-C16:0) + H+ + 1D-myo-Inositol 1-phosphate  (cytosol)

Subsystem: Fatty Acid Metabolism